A KEGG organism pathway
Organism: Rhizobium binxianense (Prokaryotes > Bacteria > Alphaproteobacteria > Rhizobium)
Genes are placed on KEGG's reference pathway by orthology. The organism may not use every step.

Reactions
- L-Tyrosine <=> 3-(4-Hydroxyphenyl)pyruvate. L-Tyrosine + 2-Oxoglutarate <=> 3-(4-Hydroxyphenyl)pyruvate + L-Glutamate (R00734, EC 2.6.1.1, 2.6.1.9). Catalysed by aspartate aminotransferase: PO860_14220; histidinol-phosphate aminotransferase: PO860_05030, hisC (PO860_18585), hisC (PO860_19765).
- Prephenate => 3-(4-Hydroxyphenyl)pyruvate. Prephenate + NAD+ <=> 3-(4-Hydroxyphenyl)pyruvate + CO2 + NADH + H+ (R01728, EC 1.3.1.12). Catalysed by cyclohexadieny/prephenate dehydrogenase: PO860_18580.

The pathway described above: Novobiocin biosynthesis - Rhizobium binxianense
KEGG pathway rbin00401
Class: Metabolism > Biosynthesis of other secondary metabolites
